A KEGG organism pathway
Organism: Paracoccus suum (Prokaryotes > Bacteria > Alphaproteobacteria > Paracoccus)
Genes are placed on KEGG's reference pathway by orthology. The organism may not use every step.
Only part of this genome's gene assignments is listed here.

Reactions:
(25R)-3-Oxocholest-4-en-26-oyl-CoA <=> (25S)-3-Oxocholest-4-en-26-oyl-CoA (R13462, EC 5.1.99.4). Catalysed by alpha-methylacyl-CoA racemase: DRW48_06770.

Name of this pathway: Steroid degradation - Paracoccus suum
KEGG pathway pars00984
Class: Metabolism > Xenobiotics biodegradation and metabolism
